L-isoleucine biosynthesis in Natronobacterium texcoconense

Class: Amino-acid biosynthesis. Proteins placed by automatic annotation (unreviewed entries).

Sub-pathway: L-isoleucine from 2-oxobutanoate
Step 1 of 4: acetolactate synthase (EC 2.2.1.6). Genes: SAMN04489842_3533 (A0A1H1IG59)
  2 pyruvate + H(+) = (2S)-2-acetolactate + CO2 [RHEA:25249]
Step 2 of 4: ketol-acid reductoisomerase (NADP(+)) (EC 1.1.1.86); ketol-acid reductoisomerase [NAD(P)(+)] (EC 1.1.1.383); ketol-acid reductoisomerase (NAD(+)) (EC 1.1.1.382). Genes: ilvC (SAMN04489842_3531, A0A1H1IFZ5)
  (2R)-2,3-dihydroxy-3-methylbutanoate + NADP(+) = (2S)-2-acetolactate + NADPH + H(+) [RHEA:22068]
  (2R,3R)-2,3-dihydroxy-3-methylpentanoate + NADP(+) = (S)-2-ethyl-2-hydroxy-3-oxobutanoate + NADPH + H(+) [RHEA:13493]
  (2R)-2,3-dihydroxy-3-methylbutanoate + NAD(+) = (2S)-2-acetolactate + NADH + H(+) [RHEA:30627]
Step 3 of 4: dihydroxy-acid dehydratase (EC 4.2.1.9). Genes: ilvD (SAMN04489842_1319, A0A1H1CAP8)
  (2R,3R)-2,3-dihydroxy-3-methylpentanoate = (S)-3-methyl-2-oxopentanoate + H2O [RHEA:27694]
  (2R)-2,3-dihydroxy-3-methylbutanoate = 3-methyl-2-oxobutanoate + H2O [RHEA:24809]
Step 4 of 4: branched-chain-amino-acid transaminase (EC 2.6.1.42). Genes: ilvE (SAMN04489842_2395, A0A1H1GFL0)
  L-isoleucine + 2-oxoglutarate = (S)-3-methyl-2-oxopentanoate + L-glutamate [RHEA:24801]
  L-valine + 2-oxoglutarate = 3-methyl-2-oxobutanoate + L-glutamate [RHEA:24813]
  L-leucine + 2-oxoglutarate = 4-methyl-2-oxopentanoate + L-glutamate [RHEA:18321]

Not placed at a step:
Other members. Genes: SAMN04489842_3434 (A0A1H1ICQ5), SAMN04489842_3532 (A0A1H1IFP4)
